Purine nucleoside salvage in Electrophorus electricus

Class: Purine metabolism. Proteins placed by automatic annotation (unreviewed entries).

Member: purine-nucleoside phosphorylase (EC 2.4.2.1). Genes: pnp5a (A0A4W4FSA8), pnp5b (A0A4W4H493), pnp6 (A0A4W4HED7), pnp4b (A0A4W4HIN4)
  guanosine + phosphate = alpha-D-ribose 1-phosphate + guanine [RHEA:13233]
  inosine + phosphate = alpha-D-ribose 1-phosphate + hypoxanthine [RHEA:27646]
  2'-deoxyinosine + phosphate = 2-deoxy-alpha-D-ribose 1-phosphate + hypoxanthine [RHEA:27750]
  2'-deoxyguanosine + phosphate = 2-deoxy-alpha-D-ribose 1-phosphate + guanine [RHEA:27738]
Member: purine-nucleoside phosphorylase (EC 2.4.2.1). Genes: pnp4a (A0A4W4EX28), pnp5a (A0A4W4FT09), pnp5b (A0A4W4H3V5), pnp4b (A0A4W4HFX6)
  inosine + phosphate = alpha-D-ribose 1-phosphate + hypoxanthine [RHEA:27646]
  guanosine + phosphate = alpha-D-ribose 1-phosphate + guanine [RHEA:13233]
  2'-deoxyguanosine + phosphate = 2-deoxy-alpha-D-ribose 1-phosphate + guanine [RHEA:27738]
  2'-deoxyinosine + phosphate = 2-deoxy-alpha-D-ribose 1-phosphate + hypoxanthine [RHEA:27750]
Member: purine-nucleoside phosphorylase (EC 2.4.2.1). Genes: pnp5b (A0A4W4GZU4), pnp4b (A0A4W4HBZ3)
  inosine + phosphate = alpha-D-ribose 1-phosphate + hypoxanthine [RHEA:27646]
  guanosine + phosphate = alpha-D-ribose 1-phosphate + guanine [RHEA:13233]
  2'-deoxyinosine + phosphate = 2-deoxy-alpha-D-ribose 1-phosphate + hypoxanthine [RHEA:27750]
  2'-deoxyguanosine + phosphate = 2-deoxy-alpha-D-ribose 1-phosphate + guanine [RHEA:27738]
